Transport, Inner Membrane in Alicyclobacillus macrosporangiidus CPP55
Subsystem of EMBL GEMs Alicyclobacillus macrosporangiidus CPP55, a genome-scale metabolic model of Alicyclobacillus macrosporangiidus CPP55. It holds 94 reactions and 60 genes.
The model file names no subsystems; reactions are grouped by the subsystem or pathway that their identifiers have in BiGG, VMH, KEGG or MetaCyc, so a group may be only a fragment of its pathway.

- 1,2-Diacyl-sn-glycerol (ditetradecanoyl, n-C14:0) [periplasm] -> 1,2-Diacyl-sn-glycerol (ditetradecanoyl, n-C14:0) [cytosol]. 1,2 diacylglycerol transport via flipping (periplasm to cytoplasm, n-C14:0), no gene assigned.
- 1,2-Diacyl-sn-glycerol (dihexadec-9-enoyl, n-C16:1) [periplasm] -> 1,2-Diacyl-sn-glycerol (dihexadec-9-enoyl, n-C16:1) [cytosol]. 1,2 diacylglycerol transport via flipping (periplasm to cytoplasm, n-C16:1), no gene assigned.
- 1,2-Diacyl-sn-glycerol (dioctadec-11-enoyl, n-C18:1) [periplasm] -> 1,2-Diacyl-sn-glycerol (dioctadec-11-enoyl, n-C18:1) [cytosol]. 1,2 diacylglycerol transport via flipping (periplasm to cytoplasm, n-C18:1), no gene assigned.
- 2-dodecanoyl-sn-glycerol 3-phosphate [periplasm] -> 2-dodecanoyl-sn-glycerol 3-phosphate [cytosol]. 2-Acyl-sn-glycero-3-phosphatidate (n-C12:0) transporter via facilitated diffusion (periplasm), no gene assigned.
- 2-Acyl-sn-glycero-3-phosphoethanolamine (n-C14:0) [periplasm] -> 2-Acyl-sn-glycero-3-phosphoethanolamine (n-C14:0) [cytosol]. 2-Acyl-sn-glycero-3-phosphoethanolamine (n-C14:0) transporter via facilitated diffusion (periplasm), no gene assigned.
- 2-Acyl-sn-glycero-3-phosphoethanolamine (n-C14:1) [periplasm] -> 2-Acyl-sn-glycero-3-phosphoethanolamine (n-C14:1) [cytosol]. 2-Acyl-sn-glycero-3-phosphoethanolamine (n-C14:1) transporter via facilitated diffusion (periplasm), no gene assigned.
- 2-Acyl-sn-glycero-3-phosphoethanolamine (n-C16:0) [periplasm] -> 2-Acyl-sn-glycero-3-phosphoethanolamine (n-C16:0) [cytosol]. 2-Acyl-sn-glycero-3-phosphoethanolamine (n-C16:0) transporter via facilitated diffusion (periplasm), no gene assigned.
- 2-Acyl-sn-glycero-3-phosphoethanolamine (n-C18:0) [periplasm] -> 2-Acyl-sn-glycero-3-phosphoethanolamine (n-C18:0) [cytosol]. 2-Acyl-sn-glycero-3-phosphoethanolamine (n-C18:0) transporter via facilitated diffusion (periplasm), no gene assigned.
- 2-Acyl-sn-glycero-3-phosphoethanolamine (n-C18:1) [periplasm] -> 2-Acyl-sn-glycero-3-phosphoethanolamine (n-C18:1) [cytosol]. 2-Acyl-sn-glycero-3-phosphoethanolamine (n-C18:1) transporter via facilitated diffusion (periplasm), no gene assigned.
- 2-Acyl-sn-glycero-3-phosphoglycerol (n-C12:0) [periplasm] -> 2-Acyl-sn-glycero-3-phosphoglycerol (n-C12:0) [cytosol]. 2-Acyl-sn-glycero-3-phosphoglycerol (n-C12:0) transporter via facilitated diffusion (periplasm), no gene assigned.
- 2-Acyl-sn-glycero-3-phosphoglycerol (n-C14:0) [periplasm] -> 2-Acyl-sn-glycero-3-phosphoglycerol (n-C14:0) [cytosol]. 2-Acyl-sn-glycero-3-phosphoglycerol (n-C14:0) transporter via facilitated diffusion (periplasm), no gene assigned.
- 2-Acyl-sn-glycero-3-phosphoglycerol (n-C14:1) [periplasm] -> 2-Acyl-sn-glycero-3-phosphoglycerol (n-C14:1) [cytosol]. 2-Acyl-sn-glycero-3-phosphoglycerol (n-C14:1) transporter via facilitated diffusion (periplasm), no gene assigned.
- 2-Acyl-sn-glycero-3-phosphoglycerol (n-C16:0) [periplasm] -> 2-Acyl-sn-glycero-3-phosphoglycerol (n-C16:0) [cytosol]. 2-Acyl-sn-glycero-3-phosphoglycerol (n-C16:0) transporter via facilitated diffusion (periplasm), no gene assigned.
- 2-Acyl-sn-glycero-3-phosphoglycerol (n-C16:1) [periplasm] -> 2-Acyl-sn-glycero-3-phosphoglycerol (n-C16:1) [cytosol]. 2-Acyl-sn-glycero-3-phosphoglycerol (n-C16:1) transporter via facilitated diffusion (periplasm), no gene assigned.
- 2-Acyl-sn-glycero-3-phosphoglycerol (n-C18:0) [periplasm] -> 2-Acyl-sn-glycero-3-phosphoglycerol (n-C18:0) [cytosol]. 2-Acyl-sn-glycero-3-phosphoglycerol (n-C18:0) transporter via facilitated diffusion (periplasm), no gene assigned.
- 2-Acyl-sn-glycero-3-phosphoglycerol (n-C18:1) [periplasm] -> 2-Acyl-sn-glycero-3-phosphoglycerol (n-C18:1) [cytosol]. 2-Acyl-sn-glycero-3-phosphoglycerol (n-C18:1) transporter via facilitated diffusion (periplasm), no gene assigned.
- H+ [periplasm] + 2-Dehydro-D-gluconate [periplasm] -> H+ [cytosol] + 2-Dehydro-D-gluconate [cytosol]. 2DHGLCNkt tpp, encoded by WP_029422993.1.
- H+ [periplasm] + 3-Oxoadipate [periplasm] <-> H+ [cytosol] + 3-Oxoadipate [cytosol]. 3OXOADPt LPAREN pp RPAREN, no gene assigned.
- H+ [periplasm] + 4-Hydroxybenzaldehyde [periplasm] -> H+ [cytosol] + 4-Hydroxybenzaldehyde [cytosol]. 4-hydroxybenzoaldehyde transport in via proton symport  (periplasm), no gene assigned.
- H+ [periplasm] + 4-Hydroxyphenylacetate [periplasm] -> H+ [cytosol] + 4-Hydroxyphenylacetate [cytosol]. 4 hydroxyphenylacetate transport in via proton symport periplasm, encoded by WP_029421382.1 or WP_051662999.1 or WP_051663058.1.
- Acetoacetate [periplasm] + H+ [periplasm] <-> Acetoacetate [cytosol] + H+ [cytosol]. Acetoacetate transport via proton symport  (periplasm), encoded by WP_081841426.1.
- Adenine [periplasm] + H+ [periplasm] <-> Adenine [cytosol] + H+ [cytosol]. Adenine transport via proton symport (reversible) (periplasm), encoded by WP_029422591.1.
- ATP [cytosol] + H2O [cytosol] + D-Alanyl-D-alanine [periplasm] -> ADP [cytosol] + D-Alanyl-D-alanine [cytosol] + H+ [cytosol] + Phosphate [cytosol]. D-alanyl-D-alanine (DalaDala) transport via ABC system (periplasm), encoded by (WP_029420309.1 and WP_029420310.1 and WP_029421001.1 and WP_051662879.1 and WP_081841085.1) or (WP_029421000.1 and WP_029421001.1 and WP_029421002.1 and WP_029423057.1 and WP_081841085.1).
- ATP [cytosol] + H2O [cytosol] + L-Arginine [periplasm] -> ADP [cytosol] + L-Arginine [cytosol] + H+ [cytosol] + Phosphate [cytosol]. L-arginine transport via ABC system (periplasm) (EC 3.6.3.21), encoded by WP_029421958.1 and WP_029422431.1.
- Butyrate (n-C4:0) [periplasm] + H+ [periplasm] <-> Butyrate (n-C4:0) [cytosol] + H+ [cytosol]. Butyrate transport via proton symport, reversible (periplasm), encoded by WP_081841426.1.
- H+ [periplasm] + Benzaldehyde [periplasm] -> H+ [cytosol] + Benzaldehyde [cytosol]. Benzaldehyde transport in via proton symport (periplasm), no gene assigned.
- Catechol [periplasm] <-> Catechol [cytosol]. Catechol transport via diffusion   periplasm, no gene assigned.
- ATP [cytosol] + H2O [cytosol] + Cys-Gly [periplasm] -> ADP [cytosol] + Cys-Gly [cytosol] + H+ [cytosol] + Phosphate [cytosol]. L-Cysteinylglycine (Cys-Gly) transport via ABC system (periplasm), encoded by WP_029421000.1 and WP_029421001.1 and WP_029421002.1 and WP_029423057.1 and WP_081841085.1.
- L-Carnitine [periplasm] + H+ [periplasm] <-> L-Carnitine [cytosol] + H+ [cytosol]. L-carnitine outward transport (H+ antiport), no gene assigned.
- Gamma-butyrobetaine [cytosol] + L-Carnitine [periplasm] -> L-Carnitine [cytosol] + Gamma-butyrobetaine [periplasm]. Carnitine/butyrobetaine antiporter (periplasm), no gene assigned.
- D-Alanine [periplasm] + H+ [periplasm] -> D-Alanine [cytosol] + H+ [cytosol]. D-alanine transport in via proton symport (periplasm), no gene assigned.
- H+ [periplasm] + D Arabinose [cytosol] -> H+ [cytosol] + D Arabinose [periplasm]. D-arabinose transport via proton antiport (periplasm), encoded by WP_081841474.1 or WP_081841700.1.
- H+ [periplasm] + D-Lactate [periplasm] <-> H+ [cytosol] + D-Lactate [cytosol]. D-lactate transport via proton symport (periplasm), encoded by WP_029423072.1 or WP_081841280.1.
- Formamide [cytosol] <-> Formamide [periplasm]. Formamide transport, no gene assigned.
- L-Galactonate [periplasm] + H+ [periplasm] -> L-Galactonate [cytosol] + H+ [cytosol]. L-galactonate transport via proton symport (periplasm), encoded by WP_029421382.1 or WP_051663566.1.
- D-Glucuronate [periplasm] + H+ [periplasm] <-> D-Glucuronate [cytosol] + H+ [cytosol]. D-glucuronate transport via proton symport, reversible (periplasm), encoded by WP_029422608.1.
- Glycolate [periplasm] + H+ [periplasm] <-> Glycolate [cytosol] + H+ [cytosol]. Glycolate transport via proton symport, reversible (periplasm), encoded by WP_029423072.1 or WP_081841280.1.
- Glycerol [cytosol] <-> Glycerol [periplasm]. Glycerol transport via channel (periplasm), spontaneous (no gene).
- Guanine [periplasm] <-> Guanine [cytosol]. Guanine transport via diffusion (periplasm), encoded by WP_081841557.1.
- H2O [periplasm] <-> H2O [cytosol]. H2O transport via diffusion (periplasm), spontaneous (no gene).
- Hydrogen sulfide [cytosol] -> Hydrogen sulfide [periplasm]. H2s transport (periplasm), spontaneous (no gene).
- H+ [periplasm] + Hexanoate (n-C6:0) [periplasm] <-> H+ [cytosol] + Hexanoate (n-C6:0) [cytosol]. Hexanoate transport via proton symport, reversible (periplasm), encoded by WP_081841426.1.
- ATP [cytosol] + H2O [cytosol] + L-Isoleucine [periplasm] -> ADP [cytosol] + H+ [cytosol] + L-Isoleucine [cytosol] + Phosphate [cytosol]. L-isoleucine transport via ABC system (periplasm), encoded by (WP_029420891.1 and WP_029421244.1 and WP_029421274.1 and WP_051662976.1 and WP_081841663.1) or (WP_029421242.1 and WP_029421272.1 and WP_029421274.1 and WP_035462134.1 and WP_035462970.1).
- Lactose [cytosol] + H+ [periplasm] -> H+ [cytosol] + Lactose [periplasm]. Lactose transport via proton aniport (periplasm), encoded by WP_081841474.1.
- ATP [cytosol] + H2O [cytosol] + L-Leucine [periplasm] -> ADP [cytosol] + H+ [cytosol] + L-Leucine [cytosol] + Phosphate [cytosol]. L-leucine transport via ABC system (periplasm), encoded by (WP_029421242.1 and WP_029421243.1 and WP_029421272.1 and WP_035462970.1) or (WP_029420891.1 and WP_029421244.1 and WP_029421274.1 and WP_051662976.1 and WP_081841663.1) or (WP_029421242.1 and WP_029421272.1 and WP_029421274.1 and WP_035462134.1 and WP_035462970.1).
- H+ [periplasm] + L-Lactate [periplasm] <-> H+ [cytosol] + L-Lactate [cytosol]. L-lactate reversible transport via proton symport (periplasm), encoded by WP_029423072.1 or WP_081841280.1.
- ATP [cytosol] + H2O [cytosol] + L-Lysine [periplasm] -> ADP [cytosol] + H+ [cytosol] + L-Lysine [cytosol] + Phosphate [cytosol]. L-lysine transport via ABC system (periplasm) (EC 3.6.3.21), encoded by WP_029421958.1 and WP_029422431.1.
- H+ [periplasm] + L-Lysine [periplasm] -> H+ [cytosol] + L-Lysine [cytosol]. L-lysine transport in via proton symport (periplasm), encoded by WP_051663635.1.
- H+ [periplasm] + Mn2+ [periplasm] -> H+ [cytosol] + Mn2+ [cytosol]. Manganese (Mn+2) transport in via proton symport (periplasm), encoded by WP_051663094.1.
- Nickel [cytosol] + H+ [periplasm] + Potassium [periplasm] -> H+ [cytosol] + Potassium [cytosol] + Nickel [periplasm]. Nickel transport out via antiport (periplasm), no gene assigned.
- ATP [cytosol] + H2O [cytosol] + 1,2-ditetradecanoyl-sn-glycerol 3-phosphate [cytosol] -> ADP [cytosol] + H+ [cytosol] + Phosphate [cytosol] + 1,2-ditetradecanoyl-sn-glycerol 3-phosphate [periplasm]. Phosphatidate transport via ABC system (n-C14:0, periplasm), encoded by WP_029421200.1 or WP_051663563.1.
- ATP [cytosol] + H2O [cytosol] + 1,2-dihexadec-9-enoyl-sn-glycerol 3-phosphate [cytosol] -> ADP [cytosol] + H+ [cytosol] + Phosphate [cytosol] + 1,2-dihexadec-9-enoyl-sn-glycerol 3-phosphate [periplasm]. Phosphatidate transport via ABC system (n-C16:1, periplasm), encoded by WP_029421200.1 or WP_051663563.1.
- ATP [cytosol] + H2O [cytosol] + 1,2-dioctadec-11-enoyl-sn-glycerol 3-phosphate [cytosol] -> ADP [cytosol] + H+ [cytosol] + Phosphate [cytosol] + 1,2-dioctadec-11-enoyl-sn-glycerol 3-phosphate [periplasm]. Phosphatidate transport via ABC system (n-C18:1, periplasm), encoded by WP_029421200.1 or WP_051663563.1.
- Sodium [periplasm] + Phenylacetic acid [periplasm] <-> Sodium [cytosol] + Phenylacetic acid [cytosol]. Phenylacetic acid transport via sodium symport MSF, encoded by WP_051663029.1.
- ATP [cytosol] + H2O [cytosol] + Phosphatidylethanolamine (didodecanoyl, n-C12:0) [cytosol] -> ADP [cytosol] + H+ [cytosol] + Phosphate [cytosol] + Phosphatidylethanolamine (didodecanoyl, n-C12:0) [periplasm]. Phosphatidylethanolamine transport via ABC system (n-C12:0, periplasm), encoded by WP_029421200.1 or WP_051663563.1.
- ATP [cytosol] + H2O [cytosol] + Phosphatidylethanolamine (ditetradecanoyl, n-C14:0) [cytosol] -> ADP [cytosol] + H+ [cytosol] + Phosphate [cytosol] + Phosphatidylethanolamine (ditetradecanoyl, n-C14:0) [periplasm]. Phosphatidylethanolamine transport via ABC system (n-C14:0, periplasm), encoded by WP_029421200.1 or WP_051663563.1.
- ATP [cytosol] + H2O [cytosol] + Phosphatidylethanolamine (ditetradec-7-enoyl, n-C14:1) [cytosol] -> ADP [cytosol] + H+ [cytosol] + Phosphate [cytosol] + Phosphatidylethanolamine (ditetradec-7-enoyl, n-C14:1) [periplasm]. Phosphatidylethanolamine transport via ABC system (n-C14:1, periplasm), encoded by WP_029421200.1 or WP_051663563.1.
- ATP [cytosol] + H2O [cytosol] + Phosphatidylethanolamine (dihexadecanoyl, n-C16:0) [cytosol] -> ADP [cytosol] + H+ [cytosol] + Phosphate [cytosol] + Phosphatidylethanolamine (dihexadecanoyl, n-C16:0) [periplasm]. Phosphatidylethanolamine transport via ABC system (n-C16:0, periplasm), encoded by WP_029421200.1 or WP_051663563.1.
- ATP [cytosol] + H2O [cytosol] + Phosphatidylethanolamine (dihexadec-9enoyl, n-C16:1) [cytosol] -> ADP [cytosol] + H+ [cytosol] + Phosphate [cytosol] + Phosphatidylethanolamine (dihexadec-9enoyl, n-C16:1) [periplasm]. Phosphatidylethanolamine transport via ABC system (n-C16:1, periplasm), encoded by WP_029421200.1 or WP_051663563.1.
- ATP [cytosol] + H2O [cytosol] + Phosphatidylethanolamine (dioctadecanoyl, n-C18:0) [cytosol] -> ADP [cytosol] + H+ [cytosol] + Phosphate [cytosol] + Phosphatidylethanolamine (dioctadecanoyl, n-C18:0) [periplasm]. Phosphatidylethanolamine transport via ABC system (n-C18:0, periplasm), encoded by WP_029421200.1 or WP_051663563.1.
- ATP [cytosol] + H2O [cytosol] + Phosphatidylethanolamine (dioctadec-11-enoyl, n-C18:1) [cytosol] -> ADP [cytosol] + H+ [cytosol] + Phosphate [cytosol] + Phosphatidylethanolamine (dioctadec-11-enoyl, n-C18:1) [periplasm]. Phosphatidylethanolamine transport via ABC system (n-C18:1, periplasm), encoded by WP_029421200.1 or WP_051663563.1.
- ATP [cytosol] + H2O [cytosol] + Phosphatidylglycerol (didodecanoyl, n-C12:0) [cytosol] -> ADP [cytosol] + H+ [cytosol] + Phosphate [cytosol] + Phosphatidylglycerol (didodecanoyl, n-C12:0) [periplasm]. Phosphatidylglycerol transport via ABC system (n-C12:0, periplasm), encoded by WP_029421200.1 or WP_051663563.1.
- ATP [cytosol] + H2O [cytosol] + Phosphatidylglycerol (ditetradecanoyl, n-C14:0) [cytosol] -> ADP [cytosol] + H+ [cytosol] + Phosphate [cytosol] + Phosphatidylglycerol (ditetradecanoyl, n-C14:0) [periplasm]. Phosphatidylglycerol transport via ABC system (n-C14:0, periplasm), encoded by WP_029421200.1 or WP_051663563.1.
- ATP [cytosol] + H2O [cytosol] + Phosphatidylglycerol (ditetradec-7-enoyl, n-C14:1) [cytosol] -> ADP [cytosol] + H+ [cytosol] + Phosphate [cytosol] + Phosphatidylglycerol (ditetradec-7-enoyl, n-C14:1) [periplasm]. Phosphatidylglycerol transport via ABC system (n-C14:1, periplasm), encoded by WP_029421200.1 or WP_051663563.1.
- ATP [cytosol] + H2O [cytosol] + Phosphatidylglycerol (dihexadecanoyl, n-C16:0) [cytosol] -> ADP [cytosol] + H+ [cytosol] + Phosphate [cytosol] + Phosphatidylglycerol (dihexadecanoyl, n-C16:0) [periplasm]. Phosphatidylglycerol transport via ABC system (n-C16:0, periplasm), encoded by WP_029421200.1 or WP_051663563.1.
- ATP [cytosol] + H2O [cytosol] + Phosphatidylglycerol (dihexadec-9-enoyl, n-C16:1) [cytosol] -> ADP [cytosol] + H+ [cytosol] + Phosphate [cytosol] + Phosphatidylglycerol (dihexadec-9-enoyl, n-C16:1) [periplasm]. Phosphatidylglycerol transport via ABC system (n-C16:1, periplasm), encoded by WP_029421200.1 or WP_051663563.1.
- ATP [cytosol] + H2O [cytosol] + Phosphatidylglycerol (dioctadecanoyl, n-C18:0) [cytosol] -> ADP [cytosol] + H+ [cytosol] + Phosphate [cytosol] + Phosphatidylglycerol (dioctadecanoyl, n-C18:0) [periplasm]. Phosphatidylglycerol transport via ABC system (n-C18:0, periplasm), encoded by WP_029421200.1 or WP_051663563.1.
- ATP [cytosol] + H2O [cytosol] + Phosphatidylglycerol (dioctadec-11-enoyl, n-C18:1) [cytosol] -> ADP [cytosol] + H+ [cytosol] + Phosphate [cytosol] + Phosphatidylglycerol (dioctadec-11-enoyl, n-C18:1) [periplasm]. Phosphatidylglycerol transport via ABC system (n-C18:1, periplasm), encoded by WP_029421200.1 or WP_051663563.1.
- ATP [cytosol] + H2O [cytosol] + Phosphatidylglycerophosphate (didodecanoyl, n-C12:0) [cytosol] -> ADP [cytosol] + H+ [cytosol] + Phosphate [cytosol] + Phosphatidylglycerophosphate (didodecanoyl, n-C12:0) [periplasm]. Phosphatidylglycerophosphate transport via ABC system (n-C12:0, periplasm), encoded by WP_029421200.1 or WP_051663563.1.
- ATP [cytosol] + H2O [cytosol] + Phosphatidylglycerophosphate (ditetradecanoyl, n-C14:0) [cytosol] -> ADP [cytosol] + H+ [cytosol] + Phosphate [cytosol] + Phosphatidylglycerophosphate (ditetradecanoyl, n-C14:0) [periplasm]. Phosphatidylglycerophosphate transport via ABC system (n-C14:0, periplasm), encoded by WP_029421200.1 or WP_051663563.1.
- ATP [cytosol] + H2O [cytosol] + Phosphatidylglycerophosphate (dihexadecanoyl, n-C16:0) [cytosol] -> ADP [cytosol] + H+ [cytosol] + Phosphate [cytosol] + Phosphatidylglycerophosphate (dihexadecanoyl, n-C16:0) [periplasm]. Phosphatidylglycerophosphate transport via ABC system (n-C16:0, periplasm), encoded by WP_029421200.1 or WP_051663563.1.
- ATP [cytosol] + H2O [cytosol] + Phosphatidylglycerophosphate (dihexadec-9-enoyl, n-C16:1) [cytosol] -> ADP [cytosol] + H+ [cytosol] + Phosphate [cytosol] + Phosphatidylglycerophosphate (dihexadec-9-enoyl, n-C16:1) [periplasm]. Phosphatidylglycerophosphate transport via ABC system (n-C16:1, periplasm), encoded by WP_029421200.1 or WP_051663563.1.
- ATP [cytosol] + H2O [cytosol] + Phosphatidylglycerophosphate (dioctadecanoyl, n-C18:0) [cytosol] -> ADP [cytosol] + H+ [cytosol] + Phosphate [cytosol] + Phosphatidylglycerophosphate (dioctadecanoyl, n-C18:0) [periplasm]. Phosphatidylglycerophosphate transport via ABC system (n-C18:0, periplasm), encoded by WP_029421200.1 or WP_051663563.1.
- ATP [cytosol] + H2O [cytosol] + Phosphatidylglycerophosphate (dioctadec-11-enoyl, n-C18:1) [cytosol] -> ADP [cytosol] + H+ [cytosol] + Phosphate [cytosol] + Phosphatidylglycerophosphate (dioctadec-11-enoyl, n-C18:1) [periplasm]. Phosphatidylglycerophosphate transport via ABC system (n-C18:1, periplasm), encoded by WP_029421200.1 or WP_051663563.1.
- ATP [cytosol] + H2O [cytosol] + D-Ribose [periplasm] -> ADP [cytosol] + H+ [cytosol] + Phosphate [cytosol] + D-Ribose [cytosol]. D-ribose transport via ABC system (periplasm) (EC 3.6.3.17), encoded by WP_029422623.1 or (WP_029422394.1 and WP_029422399.1 and WP_029423448.1 and WP_081841483.1).
- ATP [cytosol] + H2O [cytosol] + Salmochelin-S4 [cytosol] -> ADP [cytosol] + H+ [cytosol] + Phosphate [cytosol] + Salmochelin-S4 [periplasm]. Salmochelin S4 transport via ABC system periplasm, encoded by WP_029422796.1.
- H+ [periplasm] + Shikimate [periplasm] -> H+ [cytosol] + Shikimate [cytosol]. Shikimate transport in via proton symport (periplasm), encoded by WP_035461970.1 or WP_035462199.1.
- ATP [cytosol] + H2O [cytosol] + L-Threonine [periplasm] -> ADP [cytosol] + H+ [cytosol] + Phosphate [cytosol] + L-Threonine [cytosol]. L-threonine transport via ABC system (periplasm), encoded by WP_029421242.1 and WP_029421272.1 and WP_029421274.1 and WP_035462134.1 and WP_035462970.1.
- H+ [periplasm] + L-Tyrosine [periplasm] <-> H+ [cytosol] + L-Tyrosine [cytosol]. L-tyrosine reversible transport via proton symport (periplasm), encoded by WP_051663044.1.
- H+ [periplasm] + 4-Hydroxybenzoate [periplasm] <-> 4-Hydroxybenzoate [cytosol] + H+ [cytosol]. UHBZ1t LPAREN pp RPAREN, encoded by WP_051663063.1.
- H+ [periplasm] + Uracil [periplasm] -> H+ [cytosol] + Uracil [cytosol]. Uracil transport in via proton symport (periplasm), encoded by WP_029422987.1.
- ATP [cytosol] + H2O [cytosol] + L-Valine [periplasm] -> ADP [cytosol] + H+ [cytosol] + Phosphate [cytosol] + L-Valine [cytosol]. L-valine transport via ABC system (periplasm), encoded by (WP_029420891.1 and WP_029421244.1 and WP_029421274.1 and WP_051662976.1 and WP_081841663.1) or (WP_029421242.1 and WP_029421272.1 and WP_029421274.1 and WP_035462134.1 and WP_035462970.1).
- ATP [cytosol] + H2O [cytosol] + D-Xylose [periplasm] -> ADP [cytosol] + H+ [cytosol] + Phosphate [cytosol] + D-Xylose [cytosol]. D-xylose transport via ABC system (periplasm), encoded by WP_029421590.1 and WP_029421592.1 and WP_029423448.1.
- H+ [periplasm] + D-Xylose [periplasm] -> H+ [cytosol] + D-Xylose [cytosol]. D-xylose transport in via proton symport (periplasm), encoded by WP_029421337.1.
- L-Arabinose [periplasm] + H+ [periplasm] <-> L-Arabinose [cytosol] + H+ [cytosol]. L-arabinose transport via proton symport (periplasm), no gene assigned.
- L-Arabinose [cytosol] + H+ [periplasm] -> H+ [cytosol] + L-Arabinose [periplasm]. L-arabinose transport via proton antiport (periplasm), encoded by WP_081841474.1.
- H+ [periplasm] + Arsenate [periplasm] <-> Arsenate [cytosol] + H+ [cytosol]. Arsenate reversible transport via symport (periplasm), encoded by WP_029421830.1.
- Arsenate [cytosol] + Sodium [periplasm] -> Sodium [cytosol] + Arsenate [periplasm]. Arsenate transporter via sodium antiport (periplasm), no gene assigned.
- ATP [cytosol] + H2O [cytosol] + L-Cysteine [periplasm] -> ADP [cytosol] + L-Cysteine [cytosol] + H+ [cytosol] + Phosphate [cytosol]. L-cysteine uptake via ABC system (periplasm) (EC 3.6.3.21), encoded by WP_029421959.1 and WP_029422432.1 and WP_081841407.1.
- L-Cysteine [cytosol] -> L-Cysteine [periplasm]. L-cysteine export via facilitated transport, encoded by WP_081841582.1.
- ATP [cytosol] + Reduced glutathione [cytosol] + H2O [cytosol] -> ADP [cytosol] + H+ [cytosol] + Phosphate [cytosol] + Reduced glutathione [periplasm]. Glutathione export via ABC system (cytoplasm to periplasm), encoded by WP_029419995.1.
- ATP [cytosol] + H2O [cytosol] + Reduced glutathione [periplasm] -> ADP [cytosol] + Reduced glutathione [cytosol] + H+ [cytosol] + Phosphate [cytosol]. Reduced glutathione via ABC system (periplasm), encoded by WP_029421001.1 and WP_029421013.1 and WP_029421014.1 and WP_051662879.1.
- H+ [periplasm] + Melibiose [periplasm] -> H+ [cytosol] + Melibiose [cytosol]. Melibiose transport in via symport (periplasm), no gene assigned.
- Melibiose [cytosol] + H+ [periplasm] -> H+ [cytosol] + Melibiose [periplasm]. Melibiose transport in via antiport (periplasm), encoded by WP_081841474.1.

Genes: WP_029422993.1, WP_029421382.1, WP_051662999.1, WP_051663058.1, WP_081841426.1, WP_029422591.1, WP_029420309.1, WP_029420310.1, WP_029421001.1, WP_051662879.1, WP_081841085.1, WP_029421000.1, WP_029421002.1, WP_029423057.1, WP_081841474.1, WP_029421958.1, WP_029422431.1, WP_029421830.1, WP_029421959.1, WP_029422432.1, WP_081841407.1, WP_081841582.1, WP_081841700.1, WP_029423072.1, WP_081841280.1, WP_051663566.1, WP_029422608.1, WP_029419995.1, WP_029421013.1, WP_029421014.1, WP_081841557.1, WP_029420891.1, WP_029421244.1, WP_029421274.1, WP_051662976.1, WP_081841663.1, WP_029421242.1, WP_029421272.1, WP_035462134.1, WP_035462970.1, WP_029421243.1, WP_051663635.1, WP_051663094.1, WP_029421200.1, WP_051663563.1, WP_051663029.1, WP_029422623.1, WP_029422394.1, WP_029422399.1, WP_029423448.1, WP_081841483.1, WP_029422796.1, WP_035461970.1, WP_035462199.1, WP_051663044.1, WP_051663063.1, WP_029422987.1, WP_029421590.1, WP_029421592.1, WP_029421337.1